Organism: Helianthus annuus
Source: MapMan bin assignment (PLAZA 5.0)

Genes assigned to this bin (1):
- HanXRQChr10g0293251

MapMan bin: Lipid metabolism > glycerolipid biosynthesis > phosphatidylethanolamine > CDP-ethanolamine pathway > serine decarboxylase
Identifier: 5.2.4.1.1
Parent bin: Lipid metabolism > glycerolipid biosynthesis > phosphatidylethanolamine > CDP-ethanolamine pathway
